MapMan bin: Biodegradation of Xenobiotics > hydroxyacylglutathione hydrolase
Species: Eucalyptus grandis
Database: MapMan bin assignment (MapMan 3, Phytozome 201)
Identifier: 24.1
Parent bin: Biodegradation of Xenobiotics

Genes assigned to this bin (4):
- EUGRSUZ_L01848
- LOC104442203 (persulfide dioxygenase ETHE1 homolog, mitochondrial)
- LOC104448630 (persulfide dioxygenase ETHE1 homolog, mitochondrial)
- LOC104435856 (probable hydroxyacylglutathione hydrolase 2, chloroplastic)
